Organism: Marisediminicola antarctica. Proteins placed by automatic annotation (unreviewed entries).

Sub-pathway: L-serine from 3-phospho-D-glycerate
Step 1 of 3: phosphoglycerate dehydrogenase (EC 1.1.1.95); 2-oxoglutarate reductase (EC 1.1.1.399). Genes: BHD05_14985 (A0A7L5AKZ3)
  (2R)-3-phosphoglycerate + NAD(+) = 3-phosphooxypyruvate + NADH + H(+) [RHEA:12641]
  (R)-2-hydroxyglutarate + NAD(+) = 2-oxoglutarate + NADH + H(+) [RHEA:49612]
Step 2 of 3: phosphoserine transaminase (EC 2.6.1.52). Genes: BHD05_05600 (A0A7L5AGT1)
  O-phospho-L-serine + 2-oxoglutarate = 3-phosphooxypyruvate + L-glutamate [RHEA:14329]
  4-(phosphooxy)-L-threonine + 2-oxoglutarate = (R)-3-hydroxy-2-oxo-4-phosphooxybutanoate + L-glutamate [RHEA:16573]
Step 3 of 3: phosphoserine phosphatase (EC 3.1.3.3). Genes: BHD05_10755 (A0A7L5AHJ1)
  O-phospho-D-serine + H2O = D-serine + phosphate [RHEA:24873]
  O-phospho-L-serine + H2O = L-serine + phosphate [RHEA:21208]

Pathway: L-serine biosynthesis (amino-acid biosynthesis) in Marisediminicola antarctica.
